A KEGG organism pathway
Organism: Francisella hispaniensis 3523 (Prokaryotes > Bacteria > other Gammaproteobacteria > Francisella)
Genes are placed on KEGG's reference pathway by orthology. The organism may not use every step.

## Reaction sequence 1
Step 1: D-Ribulose 5-phosphate <=> D-Arabinose 5-phosphate. D-Arabinose 5-phosphate <=> D-Ribulose 5-phosphate (R01530, EC 5.3.1.13). Catalysed by arabinose-5-phosphate isomerase: FN3523_1293.
Step 2: D-Arabinose 5-phosphate => 3-Deoxy-D-manno-octulosonate 8-phosphate. 3-Deoxy-D-manno-octulosonate 8-phosphate + Orthophosphate <=> Phosphoenolpyruvate + D-Arabinose 5-phosphate + H2O (R03254, EC 2.5.1.55). Catalysed by 2-dehydro-3-deoxyphosphooctonate aldolase (KDO 8-P synthase): FN3523_0556.
Step 3: 3-Deoxy-D-manno-octulosonate 8-phosphate => 3-Deoxy-D-manno-octulosonate. 3-Deoxy-D-manno-octulosonate 8-phosphate + H2O <=> 3-Deoxy-D-manno-octulosonate + Orthophosphate (R03350, EC 3.1.3.45). Catalysed by 3-deoxy-D-manno-octulosonate 8-phosphate phosphatase (KDO 8-P phosphatase): FN3523_0872.
Step 4: 3-Deoxy-D-manno-octulosonate => CMP-3-deoxy-D-manno-octulosonate. CTP + 3-Deoxy-D-manno-octulosonate <=> Diphosphate + CMP-3-deoxy-D-manno-octulosonate (R03351, EC 2.7.7.38). Catalysed by 3-deoxy-manno-octulosonate cytidylyltransferase (CMP-KDO synthetase): FN3523_0634.

## Reaction sequence 2
Step 1: UDP-N-acetyl-alpha-D-glucosamine => UDP-2-acetamido-2,6-dideoxy-beta-L-arabino-hexos-4-ulose. UDP-N-acetyl-alpha-D-glucosamine <=> UDP-2-acetamido-2,6-dideoxy-beta-L-arabino-hexos-4-ulose + H2O (R09697, EC 4.2.1.115). Catalysed by UDP-N-acetylglucosamine 4,6-dehydratase: FN3523_1491.
Step 2: UDP-2-acetamido-2,6-dideoxy-beta-L-arabino-hexos-4-ulose <=> UDP-2-acetamido-2,6-dideoxy-beta-L-lyxo-4-hexulose (R12553, EC 1.1.1.367). Catalysed by UDP-2-acetamido-2,6-beta-L-arabino-hexul-4-ose reductase: FN3523_1490.
Step 3: UDP-2-acetamido-2,6-dideoxy-beta-L-lyxo-4-hexulose => UDP-2-acetamido-2,6-dideoxy-beta-L-talose. UDP-2-acetamido-2,6-dideoxy-beta-L-lyxo-4-hexulose + NADPH + H+ <=> UDP-2-acetamido-2,6-dideoxy-beta-L-talose + NADP+ (R12552, EC 1.1.1.367). Catalysed by UDP-2-acetamido-2,6-beta-L-arabino-hexul-4-ose reductase: FN3523_1490.
Step 4: UDP-2-acetamido-2,6-dideoxy-beta-L-talose <=> UDP-N-acetyl-beta-L-fucosamine (R10676, EC 5.1.3.28). Catalysed by UDP-N-acetyl-L-fucosamine synthase: FN3523_1489.

## Reaction sequence 3
Step 1: GDP-mannose => GDP-4-dehydro-6-deoxy-D-mannose. GDP-mannose <=> GDP-4-dehydro-6-deoxy-D-mannose + H2O (R00888, EC 4.2.1.47). Catalysed by GDPmannose 4,6-dehydratase: FN3523_1280.
Step 2: GDP-4-dehydro-6-deoxy-D-mannose => GDP-L-fucose. GDP-L-fucose + NADP+ <=> GDP-4-dehydro-6-deoxy-D-mannose + NADPH + H+ (R05692, EC 1.1.1.271). Catalysed by GDP-L-fucose synthase: GDP-L-fucose synthetase (FN3523_1279).

## Reaction sequence 4 (genes listed for only part of it)
Step 1: D-Glucose 1-phosphate => dTDP-glucose. dTTP + D-Glucose 1-phosphate <=> Diphosphate + dTDP-glucose (R02328, EC 2.7.7.24). Catalysed by glucose-1-phosphate thymidylyltransferase: FN3523_1478.
Step 2: dTDP-glucose => dTDP-4-oxo-6-deoxy-D-glucose. dTDP-glucose <=> dTDP-4-oxo-6-deoxy-D-glucose + H2O (R06513, EC 4.2.1.46). Catalysed by dTDP-glucose 4,6-dehydratase: FN3523_1477.
Step 3: dTDP-4-oxo-6-deoxy-D-glucose => dTDP-4-dehydro-beta-L-rhamnose. Reaction R06514. No gene is listed for this step.
Step 4: dTDP-4-dehydro-beta-L-rhamnose => dTDP-L-rhamnose. Reaction R02777. No gene is listed for this step.

## Further reactions
- UDP-N-acetyl-alpha-D-glucosamine => UDP-2-acetamido-4-dehydro-2,6-dideoxyglucose. UDP-N-acetyl-alpha-D-glucosamine <=> UDP-2-acetamido-4-dehydro-2,6-dideoxyglucose + H2O (R10266, EC 4.2.1.135). Catalysed by UDP-N-acetylglucosamine 4,6-dehydratase: FN3523_1497.
- UDP-glucose => UDP-glucuronate. UDP-glucose + H2O + 2 NAD+ <=> UDP-glucuronate + 2 NADH + 2 H+ (R00286, EC 1.1.1.22). Catalysed by UDPglucose 6-dehydrogenase: FN3523_1285, FN3523_1486.
- Sedoheptulose 7-phosphate <=> D-glycero-beta-D-manno-Heptose 7-phosphate (R05645, EC 5.3.1.28). Catalysed by D-sedoheptulose 7-phosphate isomerase: FN3523_0087.
- Sedoheptulose 7-phosphate <=> D-glycero-alpha-D-manno-Heptose 7-phosphate (R09769, EC 5.3.1.28). Catalysed by D-sedoheptulose 7-phosphate isomerase: FN3523_0087.
- D-Mannose 1-phosphate <=> GDP-mannose. GTP + D-Mannose 1-phosphate <=> Diphosphate + GDP-mannose (R00885, EC 2.7.7.13). Catalysed by mannose-1-phosphate guanylyltransferase: FN3523_1476.
- D-Glucose 1-phosphate <=> UDP-glucose. UTP + D-Glucose 1-phosphate <=> Diphosphate + UDP-glucose (R00289, EC 2.7.7.9). Catalysed by UTP--glucose-1-phosphate uridylyltransferase: FN3523_0734.
- N-Acetyl-alpha-D-glucosamine 1-phosphate => UDP-N-acetyl-alpha-D-glucosamine. UTP + N-Acetyl-alpha-D-glucosamine 1-phosphate <=> Diphosphate + UDP-N-acetyl-alpha-D-glucosamine (R00416, EC 2.7.7.23). Catalysed by bifunctional UDP-N-acetylglucosamine pyrophosphorylase / glucosamine-1-phosphate N-acetyltransferase: FN3523_0439.

This pathway is O-Antigen nucleotide sugar biosynthesis - Francisella hispaniensis 3523.
KEGG pathway fcn00541
Class: Metabolism > Glycan biosynthesis and metabolism

## Modules complete in this genome
- CMP-KDO biosynthesis, ribulose-5P => CMP-KDO (M00063)
- UDP-L-FucNAc biosynthesis, UDP-GlcNAc => UDP-L-FucNAc (M00923)
- GDP-L-Fuc biosynthesis, GDP-Man => GDP-L-Fuc (M01016)
